Fatty acid biosynthesis in Georgenia muralis

Class: Lipid metabolism. Proteins placed by automatic annotation (unreviewed entries).

Member: beta-ketoacyl-[acyl-carrier-protein] synthase III (EC 2.3.1.180). Genes: fabH (EDD32_3270, A0A3N4Z5T0)
  malonyl-[ACP] + acetyl-CoA + H(+) = 3-oxobutanoyl-[ACP] + CO2 + CoA [RHEA:12080]
Other members. Genes: acpP (EDD32_3271, A0A3N4ZBT0)
